A KEGG organism pathway
Organism: Tympanuchus pallidicinctus (lesser prairie-chicken) (Eukaryotes > Animals > Birds > Galliformes)
The steps and any description are KEGG's general ones. This genome's genes are matched to them by orthology.

Interactions and regulation (reference wiring, genes placed by orthology)
- Calcium cation binds GUCA1A group (GUCA1A, GUCA1B, GUCA1C, 128091965 [GUCA1]).
- GUCA1A group inhibits GUCY2F.
- GUCY2F activates 3',5'-Cyclic GMP.
- Calcium cation binds CALML4 group (CALML4, CALM2, CALM1, 128079715 [CALM]).
- CALML4 group inhibits CNGA1/CNGB1.
- 3',5'-Cyclic GMP binds CNGA1/CNGB1.
- GRK7 inhibits RHO/128088002 [RHO] by phosphorylation.
- RHO/128088002 [RHO] activates GNAT1/GNAT2/GNB1.
- GNAT1/GNAT2/GNB1 activates PDE6B/PDE6G.
- SAG inhibits RHO/128088002 [RHO].
- RGS9 inhibits GNAT1/GNAT2/GNB1.
- Magnesium cation binds GUCA1A group.
- GUCA1A group activates GUCY2F.
- RHO/128088002 [RHO] binds 11-cis-Retinal.
- Retinal binds RHO/128088002 [RHO].
- 3',5'-Cyclic GMP dissociates from CNGA1/CNGB1.

Genes
- RHO (128078453): rhodopsin [K04250]
- 128088002: green-sensitive opsin [K04250]
- GRK7 (128082296): rhodopsin kinase GRK7 [K00909; EC 2.7.11.14]
- SAG (128082819): LOW QUALITY PROTEIN: S-arrestin [K19627]
- GNAT1 (128078378): guanine nucleotide-binding protein G(t) subunit alpha-1 [K04631]
- GNAT2 (128088093): guanine nucleotide-binding protein G(t) subunit alpha-2 [K04631]
- GNB1 (128085025): guanine nucleotide-binding protein G(I)/G(S)/G(T) subunit beta-1 [K04536]
- RGS9 (128083111): regulator of G-protein signaling 9 isoform X1 [K13765]
- PDE6B (128089235): rod cGMP-specific 3',5'-cyclic phosphodiesterase subunit beta [K13756; EC 3.1.4.35]
- PDE6G (128083137): retinal rod rhodopsin-sensitive cGMP 3',5'-cyclic phosphodiesterase subunit gamma [K13759]
- GUCY2F (128074982): retinal guanylyl cyclase 2 [K12322; EC 4.6.1.2]
- GUCA1A (128088166): guanylyl cyclase-activating protein 1 [K08328]
- GUCA1B (128088172): guanylyl cyclase-activating protein 2 [K08328]
- GUCA1C (128091871): guanylyl cyclase-activating protein 3 isoform X1 [K08328]
- 128091965: guanylyl cyclase-activating protein 1-like [K08328]
- SLC24A1 (128075589): LOW QUALITY PROTEIN: sodium/potassium/calcium exchanger 1 [K13749]
- CALML4 (128075286): calmodulin-like protein 4 isoform X1 [K02183]
- CALM2 (128078959): calmodulin-2 [K02183]
- 128079715: calmodulin, striated muscle [K02183]
- CALM1 (128085815): calmodulin-1 [K02183]
- CNGA1 (128080094): cGMP-gated cation channel alpha-1 [K04948]
- CNGB1 (128082420): cyclic nucleotide-gated cation channel beta-1 [K04952]

This pathway is Phototransduction - Tympanuchus pallidicinctus (lesser prairie-chicken).
KEGG pathway tpai04744
Class: Organismal Systems > Sensory system

Phototransduction is a biochemical process by which the photoreceptor cells generate electrical signals in response to captured photons. The vertebrate cascade starts with the absorption of photons by the photoreceptive pigments, the rhodopsins, which consist of a membrane embedded chromophore, 11-cis-retinal, and a G-protein-coupled receptor, opsin. The photon isomerizes 11-cis-retinal to all-trans-retinal which induces a structural change that activates the opsin. This triggers hydrolysis of cGMP by activating a transducinphosphodiesterase 6 (PDE6) cascade, which results in closure of the cGMP-gated cation channels (CNG) in the plasma membrane and membrane hyperpolarization. The hyperpolarization of the membrane potential of the photoreceptor cell modulates the release of neurotransmitters to downstream cells. Recovery from light involves the deactivation of the light- activated intermediates: photolyzed rhodopsin is phosphorylated by rhodopsin kinase (RK) and subsequently capped off by arrestin; GTP-binding transducin alpha subunit deactivates through a process that is stimulated by RGS9.
